Histidine metabolism - Oceaniradius stylonematis
KEGG pathway ost00340
Organism: Oceaniradius stylonematis (Prokaryotes > Bacteria > Alphaproteobacteria > Oceaniradius)
Genes are placed on KEGG's reference pathway by orthology. The organism may not use every step.
Class: Metabolism > Amino acid metabolism

Histidine biosynthesis, PRPP => histidine (module M00026, complete in this genome):
(1) 5-Phospho-alpha-D-ribose 1-diphosphate <=> 1-(5-Phospho-D-ribosyl)-ATP. 1-(5-Phospho-D-ribosyl)-ATP + Diphosphate <=> ATP + 5-Phospho-alpha-D-ribose 1-diphosphate (R01071, EC 2.4.2.17). Catalysed by ATP phosphoribosyltransferase: hisG (ABWH87_01075); ATP phosphoribosyltransferase regulatory subunit: ABWH87_01070.
(2) 1-(5-Phospho-D-ribosyl)-ATP => Phosphoribosyl-AMP. 1-(5-Phospho-D-ribosyl)-ATP + H2O <=> Phosphoribosyl-AMP + Diphosphate (R04035, EC 3.6.1.31). Catalysed by phosphoribosyl-ATP pyrophosphohydrolase: ABWH87_17590.
(3) Phosphoribosyl-AMP => 5-(5-Phospho-D-ribosylaminoformimino)-1-(5-phosphoribosyl)-imidazole-4-carboxamide. Phosphoribosyl-AMP + H2O <=> 5-(5-Phospho-D-ribosylaminoformimino)-1-(5-phosphoribosyl)-imidazole-4-carboxamide (R04037, EC 3.5.4.19). Catalysed by phosphoribosyl-AMP cyclohydrolase: hisI (ABWH87_07715).
(4) 5-(5-Phospho-D-ribosylaminoformimino)-1-(5-phosphoribosyl)-imidazole-4-carboxamide <=> N-(5'-Phospho-D-1'-ribulosylformimino)-5-amino-1-(5''-phospho-D-ribosyl)-4-imidazolecarboxamide (R04640, EC 5.3.1.16). Catalysed by phosphoribosylformimino-5-aminoimidazole carboxamide ribotide isomerase: hisA (ABWH87_17580).
(5) N-(5'-Phospho-D-1'-ribulosylformimino)-5-amino-1-(5''-phospho-D-ribosyl)-4-imidazolecarboxamide => D-erythro-1-(Imidazol-4-yl)glycerol 3-phosphate. N-(5'-Phospho-D-1'-ribulosylformimino)-5-amino-1-(5''-phospho-D-ribosyl)-4-imidazolecarboxamide + L-Glutamine <=> D-erythro-1-(Imidazol-4-yl)glycerol 3-phosphate + 1-(5'-Phosphoribosyl)-5-amino-4-imidazolecarboxamide + L-Glutamate (R04558, EC 4.3.2.10). Catalysed by imidazole glycerol-phosphate synthase subunit HisF: hisF (ABWH87_17585); imidazole glycerol-phosphate synthase subunit HisH: hisH (ABWH87_17575).
(6) D-erythro-1-(Imidazol-4-yl)glycerol 3-phosphate => 3-(Imidazol-4-yl)-2-oxopropyl phosphate. D-erythro-1-(Imidazol-4-yl)glycerol 3-phosphate <=> 3-(Imidazol-4-yl)-2-oxopropyl phosphate + H2O (R03457, EC 4.2.1.19). Catalysed by imidazoleglycerol-phosphate dehydratase: hisB (ABWH87_17565).
(7) 3-(Imidazol-4-yl)-2-oxopropyl phosphate <=> L-Histidinol phosphate. L-Histidinol phosphate + 2-Oxoglutarate <=> 3-(Imidazol-4-yl)-2-oxopropyl phosphate + L-Glutamate (R03243, EC 2.6.1.9). Catalysed by histidinol-phosphate aminotransferase: ABWH87_04610, hisC (ABWH87_17255).
(8) L-Histidinol phosphate => L-Histidinol. L-Histidinol phosphate + H2O <=> L-Histidinol + Orthophosphate (R03013, EC 3.1.3.15). Catalysed by histidinol-phosphatase: hisN (ABWH87_14250), ABWH87_15275.
(9) L-Histidinol => L-Histidinal. L-Histidinol + NAD+ <=> L-Histidinal + NADH + H+ (R03012, EC 1.1.1.23). Catalysed by histidinol dehydrogenase: hisD (ABWH87_12330).
(10) L-Histidinal => L-Histidine. L-Histidinal + H2O + NAD+ <=> L-Histidine + NADH + H+ (R01163, EC 1.1.1.23). Catalysed by histidinol dehydrogenase: hisD.

Histidine degradation, histidine => N-formiminoglutamate => glutamate (module M00045, partly present):
(1) L-Histidine => Urocanate. L-Histidine <=> Urocanate + Ammonia (R01168, EC 4.3.1.3). Catalysed by histidine ammonia-lyase: hutH (ABWH87_14535).
(2) Urocanate => 4-Imidazolone-5-propanoate. 4-Imidazolone-5-propanoate <=> Urocanate + H2O (R02914, EC 4.2.1.49). Catalysed by urocanate hydratase: hutU (ABWH87_14530).
(3) 4-Imidazolone-5-propanoate => N-Formimino-L-glutamate. 4-Imidazolone-5-propanoate + H2O <=> N-Formimino-L-glutamate (R02288, EC 3.5.2.7). Catalysed by imidazolonepropionase: hutI (ABWH87_14540).
(4) N-Formimino-L-glutamate => N-Formyl-L-glutamate. N-Formimino-L-glutamate + H2O <=> N-Formyl-L-glutamate + Ammonia (R02286, EC 3.5.3.13). Catalysed by formimidoylglutamate deiminase: ABWH87_14545.
(5) N-Formyl-L-glutamate => L-Glutamate. Reaction R00525. No gene is listed for this step.

Further reactions:
- Imidazole-4-acetaldehyde => Imidazole-4-acetate. Imidazole-4-acetaldehyde + NAD+ + H2O <=> Imidazole-4-acetate + NADH + H+ (R04065, EC 1.2.1.3). Catalysed by aldehyde dehydrogenase (NAD+): ABWH87_00615, ABWH87_02200, ABWH87_02880, ABWH87_03175, ABWH87_14710.

Modules complete in this genome:
- Histidine biosynthesis, PRPP => histidine (M00026)
